Phenylalanine metabolism - Thiohalobacter sp. COW1
KEGG pathway thic00360
Organism: Thiohalobacter sp. COW1 (Prokaryotes > Bacteria > other Gammaproteobacteria > Thiohalobacter)
Projected from a reference pathway through KEGG orthologs, so not all of it need apply to this organism.
Only part of this genome's gene assignments is listed here.
Class: Metabolism > Amino acid metabolism

## Reactions
Phenylpyruvate <=> L-Phenylalanine. L-Phenylalanine + 2-Oxoglutarate <=> Phenylpyruvate + L-Glutamate (R00694, EC 2.6.1.1, 2.6.1.9). Catalysed by aspartate aminotransferase: aspC (TspCOW1_04880); histidinol-phosphate aminotransferase: hisC2 (TspCOW1_04600), hisC1 (TspCOW1_16210).
D-Phenylalanine <=> Phenylpyruvate. D-Phenylalanine + 2-Oxoglutarate <=> Phenylpyruvate + D-Glutamate (R01582, EC 2.6.1.21). Catalysed by D-alanine transaminase: TspCOW1_29380.
L-Phenylalanine => 2-Phenylacetamide. L-Phenylalanine + Oxygen <=> 2-Phenylacetamide + CO2 (R00698, EC 1.11.1.21). Catalysed by catalase-peroxidase: katG1 (TspCOW1_10160), katG2 (TspCOW1_14610).
